EMBL GEMs Hamadaea tsunoensis DSM 44101: Redox Metabolism
Organism: Hamadaea tsunoensis DSM 44101
5 reactions and 9 genes.
The model file names no subsystems; reactions are grouped by the subsystem or pathway that their identifiers have in BiGG, VMH, KEGG or MetaCyc, so a group may be only a fragment of its pathway.

- Mycothiol (reduced) + Bimane => 2 H+ + Bimane conjugated mycothiol (mtb) in the cytosol. BMNMSHS, no gene assigned.
- ATP + L-Cysteine + 1D-myo-inositol 2-deoxy-D-glucopyranoside => AMP + 2 H+ + Diphosphate + Cys-1D-myo-inositol 2-deoxy-D-glucopyranoside in the cytosol. Cys-1D-myo-inositol 2-deoxy-D-glucopyranoside synthase, encoded by WP_027347124.1.
- 2 H+ [cytosol] + Menaquinol 8 [cytosol] + 0.5 O2 [cytosol] => H2O [cytosol] + Menaquinone 8 [cytosol] + 2 H+ [extracellular space]. CYTBD2, encoded by WP_027342234.1 and WP_027342235.1 and WP_034591261.1 and WP_084557067.1.
- Hydrogen peroxide + Methanol => Formaldehyde + 2 H2O in the cytosol. Peroxidase (multiple substrates) (EC 1.11.1.7), encoded by WP_027344699.1.
- Formaldehyde + H2O + Nicotinamide adenine dinucleotide => Formate + 2 H+ + Nicotinamide adenine dinucleotide - reduced in the cytosol. Aldehyde dehydrogenase  formaldehyde  NAD (EC 1.2.1.46), encoded by WP_027340961.1 or WP_027342394.1 or WP_027342616.1.